# Cell cycle organisation > mitosis and meiosis > sister chromatid separation > cohesin loading > SCC2-SCC4 adherin complex > adherin (SCC2)

Organism: Tarenaya hassleriana
Source: MapMan bin assignment (PLAZA 5.0)

Genes assigned to this bin (1):
- THA.LOC104821002

Identifier: 13.3.4.2.1.1
Parent bin: Cell cycle organisation > mitosis and meiosis > sister chromatid separation > cohesin loading > SCC2-SCC4 adherin complex
